Pathway: Pantothenate and CoA biosynthesis - Candidatus Legionella polyplacis
KEGG pathway les00770
Organism: Candidatus Legionella polyplacis (Prokaryotes > Bacteria > other Gammaproteobacteria > Legionella)
Genes are placed on KEGG's reference pathway by orthology. The organism may not use every step.
Class: Metabolism > Metabolism of cofactors and vitamins

[Reactions]
- 3-Methyl-2-oxobutanoic acid => 2-Dehydropantoate. 5,10-Methylenetetrahydrofolate + 3-Methyl-2-oxobutanoic acid + H2O <=> Tetrahydrofolate + 2-Dehydropantoate (R01226, EC 2.1.2.11). Catalysed by 3-methyl-2-oxobutanoate hydroxymethyltransferase: panB (CCU22_01850).
- (R)-Pantoate + beta-Alanine => Pantothenate. ATP + (R)-Pantoate + beta-Alanine <=> AMP + Diphosphate + Pantothenate (R02473, EC 6.3.2.1). Catalysed by pantoate--beta-alanine ligase: CCU22_01820.
- CoA + Apo-[acyl-carrier protein] => Acyl-carrier protein + Adenosine 3',5'-bisphosphate. CoA + Apo-[acyl-carrier protein] <=> Adenosine 3',5'-bisphosphate + Acyl-carrier protein (R01625, EC 2.7.8.-). Catalysed by 4'-phosphopantetheinyl transferase: CCU22_02300.
